A KEGG organism pathway
Organism: Mobiluncus curtisii (Prokaryotes > Bacteria > Actinomycetota > Mobiluncus)
The steps and any description are KEGG's general ones. This genome's genes are matched to them by orthology.

Reactions
- Riboflavin => FMN. ATP + Riboflavin <=> ADP + FMN (R00549, EC 2.7.1.26). Catalysed by riboflavin kinase / FMN adenylyltransferase: ribF (HMPREF0573_10129).
- FMN => FAD. ATP + FMN <=> Diphosphate + FAD (R00161, EC 2.7.7.2). Catalysed by riboflavin kinase / FMN adenylyltransferase: ribF.

Name of this pathway: Riboflavin metabolism - Mobiluncus curtisii
KEGG pathway mcu00740
Class: Metabolism > Metabolism of cofactors and vitamins
